Chlorophyll biosynthesis in Jiella pacifica

Class: Porphyrin-containing compound metabolism. Proteins placed by automatic annotation (unreviewed entries).

Member: magnesium-protoporphyrin IX monomethyl ester (oxidative) cyclase (EC 1.14.13.81). Genes: acsF (GTK09_03935, A0A6N9T3L8)
  Mg-protoporphyrin IX 13-monomethyl ester + 3 NADPH + 3 O2 + 2 H(+) = 3,8-divinyl protochlorophyllide a + 3 NADP(+) + 5 H2O [RHEA:33235]
